Pyruvate fermentation in Pseudosporangium ferrugineum

Class: Fermentation. Proteins placed by automatic annotation (unreviewed entries).

Sub-pathway: formate from pyruvate
Step 1 of 1: formate C-acetyltransferase (EC 2.3.1.54). Genes: CLV70_102584 (A0A2T0SG87)
  formate + acetyl-CoA = pyruvate + CoA [RHEA:11844]
